Protein homeostasis > ubiquitin-proteasome system > ubiquitin-fold protein conjugation > ubiquitin conjugation (ubiquitylation) > polyubiquitination > Ubc13-Uev1 conjugating E2 complex > component Ubc13
Avicennia marina, MapMan bin assignment (PLAZA 5.0)

Identifier: 19.2.2.1.5.1.1
Parent bin: Protein homeostasis > ubiquitin-proteasome system > ubiquitin-fold protein conjugation > ubiquitin conjugation (ubiquitylation) > polyubiquitination > Ubc13-Uev1 conjugating E2 complex

Genes assigned to this bin (2):
- MSTRG.304
- MSTRG.8241
